A KEGG organism pathway
Organism: Ips typographus (European spruce bark beetle)
Genes are placed on KEGG's reference pathway by orthology. The organism may not use every step.
Only part of this genome's gene assignments is listed here.

[Reactions]
- Ubiquinone + NADH + H+ => Ubiquinol + NAD+. Ubiquinone + NADH + H+ + 4 H+ <=> Ubiquinol + NAD+ + 4 H+ (R11945, EC 7.1.1.2). Catalysed by NADH dehydrogenase (ubiquinone) Fe-S protein 8: ND-23 (145727134); NADH dehydrogenase (ubiquinone) flavoprotein 1: ND-51 (145732547); NADH dehydrogenase (ubiquinone) flavoprotein 2: ND-24 (145732165).

[Other genes on the map]
- Cyt-c1 (145726423): ubiquinol-cytochrome c reductase cytochrome c1 subunit [K00413]
- 145726942: ubiquinol-cytochrome c reductase subunit 6 [K00416]
- ox (145727273): ubiquinol-cytochrome c reductase subunit 9 [K00419]
- ATPsynB (145729879): F-type H+-transporting ATPase subunit b [K02127]
- 145728650: F-type H+-transporting ATPase subunit e [K02129]
- blw (145729208): F-type H+-transporting ATPase subunit alpha [K02132]
- ATPsynbeta (145726303): F-type H+-transporting ATPase subunit beta [K02133; EC 7.1.2.2]
- ATPsyndelta (145727624): F-type H+-transporting ATPase subunit delta [K02134]
- sun (145731747): F-type H+-transporting ATPase subunit epsilon [K02135]
- ATPsyngamma (145724718): F-type H+-transporting ATPase subunit gamma [K02136]
- ATPsynD (145731593): F-type H+-transporting ATPase subunit d [K02138]
- VhaSFD (145740475): V-type H+-transporting ATPase subunit H [K02144]
- VhaAC39-1 (145734891): V-type H+-transporting ATPase subunit d [K02146]
- Vha55 (145732732): V-type H+-transporting ATPase subunit B [K02147]
- Vha44 (145724782): V-type H+-transporting ATPase subunit C [K02148]
- 145733512: V-type H+-transporting ATPase subunit D [K02149]
- Vha26 (145731543): V-type H+-transporting ATPase subunit E [K02150]
- Vha13 (145725416): V-type H+-transporting ATPase subunit G [K02152]
- VhaM9.7-a (145724480): V-type H+-transporting ATPase subunit e [K02153]
- Vha100-2 (145736409): V-type H+-transporting ATPase subunit a [K02154]
- Vha100-1 (145740078): V-type H+-transporting ATPase subunit a [K02154]
- VhaPPA1-1 (145736867): V-type H+-transporting ATPase 21kDa proteolipid subunit [K03661]
- 145737073: V-type H+-transporting ATPase 21kDa proteolipid subunit [K03661]
- ND-19 (145724421): NADH dehydrogenase (ubiquinone) 1 alpha subcomplex subunit 8 [K03952]
- ND-B12 (145724063): NADH dehydrogenase (ubiquinone) 1 beta subcomplex subunit 3 [K03959]
- 145736550: cytochrome c [K08738]

The pathway described above: Oxidative phosphorylation - Ips typographus (European spruce bark beetle)
KEGG pathway ity00190
Class: Metabolism > Energy metabolism
